Vitamin B6 metabolism in Aeromonas bestiarum
Subsystem of Aeromonas_bestiarum_S12_bc12__testmultiplegenomes_RAST_fbamodel_SEED_model (TheMEMOLab/SalmonMicrobialGenomeAtlas_SMGA), a genome-scale metabolic model of Aeromonas bestiarum. It holds 12 reactions and 12 genes.
The model file names no subsystems; reactions are grouped by the subsystem or pathway that their identifiers have in BiGG, VMH, KEGG or MetaCyc, so a group may be only a fragment of its pathway.

1. pyridoxine 5'-phosphate synthase (rxn04070_c0), EC 2.6.99.2
   1-deoxy-D-xylulose5-phosphate + 3-Amino-2-oxopropyl phosphate => 2 H2O + Phosphate + H+ + Pyridoxine phosphate  (cytosol_0)
   Genes: Aeromonas_bestiarum_S12_bc12__testmultiplegenomes.RAST.CDS.3659

2. Pyridoxine 5-phosphate:oxygen oxidoreductase (deaminating) (rxn00209_c0), EC 1.4.3.5
   O2 + Pyridoxine phosphate => Pyridoxal phosphate + H2O2  (cytosol_0)
   Genes: Aeromonas_bestiarum_S12_bc12__testmultiplegenomes.RAST.CDS.2969

3. pyridoxal-5'-phosphate phosphohydrolase (rxn00123_c0), EC 3.1.3.74
   H2O + Pyridoxal phosphate => Phosphate + Pyridoxal  (cytosol_0)
   Genes: Aeromonas_bestiarum_S12_bc12__testmultiplegenomes.RAST.CDS.1674 or Aeromonas_bestiarum_S12_bc12__testmultiplegenomes.RAST.CDS.4395

4. ATP:pyridoxal 5'-phosphotransferase (rxn00124_c0), EC 2.7.1.35
   ATP + Pyridoxal => ADP + Pyridoxal phosphate + H+  (cytosol_0)
   Genes: Aeromonas_bestiarum_S12_bc12__testmultiplegenomes.RAST.CDS.3215 or Aeromonas_bestiarum_S12_bc12__testmultiplegenomes.RAST.CDS.3216 or Aeromonas_bestiarum_S12_bc12__testmultiplegenomes.RAST.CDS.1985

5. D-erythrose 4-phosphate:NAD+ oxidoreductase (rxn01331_c0), EC 1.2.1.72
   H2O + NAD + D-Erythrose4-phosphate => NADH + 2 H+ + 4-Phosphoerythronate  (cytosol_0)
   Genes: Aeromonas_bestiarum_S12_bc12__testmultiplegenomes.RAST.CDS.3682

6. 4-phospho-D-erythronate:NAD+ 2-oxidoreductase (rxn02939_c0), EC 1.1.1.290
   NAD + 4-Phosphoerythronate <=> NADH + H+ + 2-Oxo-3-hydroxy-4-phosphobutanoate  (cytosol_0)
   Genes: Aeromonas_bestiarum_S12_bc12__testmultiplegenomes.RAST.CDS.1645

7. O-Phospho-4-hydroxy-L-threonine:2-oxoglutarate aminotransferase (rxn03445_c0), EC 2.6.1.52
   2-Oxoglutarate + 4-(Phosphonooxy)-threonine <=> L-Glutamate + 2-Oxo-3-hydroxy-4-phosphobutanoate  (cytosol_0)
   Genes: Aeromonas_bestiarum_S12_bc12__testmultiplegenomes.RAST.CDS.2397

8. NAD-dependent threonine 4-phosphate dehydrogenase (rxn03951_c0), EC 1.1.1.262
   NAD + 4-(Phosphonooxy)-threonine <=> NADH + H+ + 2-Amino-3-oxo-4-phosphonooxybutyrate  (cytosol_0)
   Genes: Aeromonas_bestiarum_S12_bc12__testmultiplegenomes.RAST.CDS.3516

9. O-Phospho-4-hydroxy-L-threonine phospho-lyase (adding water) (rxn03446_c0), EC 4.2.3.1
   H2O + 4-(Phosphonooxy)-threonine => Phosphate + 4-Hydroxy-L-threonine  (cytosol_0)
   Genes: Aeromonas_bestiarum_S12_bc12__testmultiplegenomes.RAST.CDS.1241

10. ATP pyridoxine 5 phosphotransferase (rxn01396_c0), EC 2.7.1.-, 2.7.1.35
   ATP + Pyridoxol => ADP + H+ + Pyridoxine phosphate  (cytosol_0)
   Genes: Aeromonas_bestiarum_S12_bc12__testmultiplegenomes.RAST.CDS.3216 or Aeromonas_bestiarum_S12_bc12__testmultiplegenomes.RAST.CDS.3215 or Aeromonas_bestiarum_S12_bc12__testmultiplegenomes.RAST.CDS.1985

11. ATP:pyridoxal 5'-phosphotransferase (rxn01807_c0), EC 2.7.1.35
   ATP + PM => ADP + H+ + Pyridoxamine phosphate  (cytosol_0)
   Genes: Aeromonas_bestiarum_S12_bc12__testmultiplegenomes.RAST.CDS.1985 or Aeromonas_bestiarum_S12_bc12__testmultiplegenomes.RAST.CDS.3215 or Aeromonas_bestiarum_S12_bc12__testmultiplegenomes.RAST.CDS.3216

12. Pyridoxamine-5'-phosphate:oxygen oxidoreductase (deaminating) (rxn00208_c0), EC 1.4.3.5
   H2O + O2 + Pyridoxamine phosphate => NH3 + Pyridoxal phosphate + H2O2  (cytosol_0)
   Genes: Aeromonas_bestiarum_S12_bc12__testmultiplegenomes.RAST.CDS.2969

Genes: Aeromonas_bestiarum_S12_bc12__testmultiplegenomes.RAST.CDS.3659, Aeromonas_bestiarum_S12_bc12__testmultiplegenomes.RAST.CDS.3682, Aeromonas_bestiarum_S12_bc12__testmultiplegenomes.RAST.CDS.2969, Aeromonas_bestiarum_S12_bc12__testmultiplegenomes.RAST.CDS.3516, Aeromonas_bestiarum_S12_bc12__testmultiplegenomes.RAST.CDS.1674, Aeromonas_bestiarum_S12_bc12__testmultiplegenomes.RAST.CDS.4395, Aeromonas_bestiarum_S12_bc12__testmultiplegenomes.RAST.CDS.1645, Aeromonas_bestiarum_S12_bc12__testmultiplegenomes.RAST.CDS.3215, Aeromonas_bestiarum_S12_bc12__testmultiplegenomes.RAST.CDS.3216, Aeromonas_bestiarum_S12_bc12__testmultiplegenomes.RAST.CDS.1985, Aeromonas_bestiarum_S12_bc12__testmultiplegenomes.RAST.CDS.1241, Aeromonas_bestiarum_S12_bc12__testmultiplegenomes.RAST.CDS.2397